Ribosome - Berryella wangjianweii
KEGG pathway bwa03010
Organism: Berryella wangjianweii (Prokaryotes > Bacteria > Actinomycetota > Berryella)
Genes are placed on KEGG's reference pathway by orthology. The organism may not use every step.
Class: Genetic Information Processing > Translation

## Genes
rpsA (HLV38_05870): 30S ribosomal protein S1 [K02945]
rpsB (HLV38_06375): 30S ribosomal protein S2 [K02967]
rpsC (HLV38_00455): 30S ribosomal protein S3 [K02982]
rpsD (HLV38_06590): 30S ribosomal protein S4 [K02986]
rpsE (HLV38_00510): 30S ribosomal protein S5 [K02988]
HLV38_05235: 30S ribosomal protein S6 [K02990]
rpsG (HLV38_00390): 30S ribosomal protein S7 [K02992]
rpsH (HLV38_00495): 30S ribosomal protein S8 [K02994]
rpsI (HLV38_05710): 30S ribosomal protein S9 [K02996]
rpsJ (HLV38_00400): 30S ribosomal protein S10 [K02946]
rpsK (HLV38_06585): 30S ribosomal protein S11 [K02948]
HLV38_00385: 30S ribosomal protein S12 [K02950]
rpsM (HLV38_06580): 30S ribosomal protein S13 [K02952]
HLV38_00490: type Z 30S ribosomal protein S14 [K02954]
rpsO (HLV38_01755): 30S ribosomal protein S15 [K02956]
rpsP (HLV38_00680): 30S ribosomal protein S16 [K02959]
rpsQ (HLV38_00470): 30S ribosomal protein S17 [K02961]
HLV38_05225: 30S ribosomal protein S18 [K02963]
rpsS (HLV38_00445): 30S ribosomal protein S19 [K02965]
rpsT (HLV38_01825): 30S ribosomal protein S20 [K02968]
rplA (HLV38_07200): 50S ribosomal protein L1 [K02863]
rplB (HLV38_00440): 50S ribosomal protein L2 [K02886]
rplC (HLV38_00405): 50S ribosomal protein L3 [K02906]
rplD (HLV38_00410): 50S ribosomal protein L4 [K02926]
rplE (HLV38_00485): 50S ribosomal protein L5 [K02931]
rplF (HLV38_00500): 50S ribosomal protein L6 [K02933]
rplL (HLV38_06075): 50S ribosomal protein L7/L12 [K02935]
HLV38_05220: 50S ribosomal protein L9 [K02939]
HLV38_06070: 50S ribosomal protein L10 [K02864]
rplK (HLV38_07195): 50S ribosomal protein L11 [K02867]
rplM (HLV38_05705): 50S ribosomal protein L13 [K02871]
rplN (HLV38_00475): 50S ribosomal protein L14 [K02874]
rplO (HLV38_00520): 50S ribosomal protein L15 [K02876]
rplP (HLV38_00460): 50S ribosomal protein L16 [K02878]
rplQ (HLV38_06600): 50S ribosomal protein L17 [K02879]
HLV38_00505: 50S ribosomal protein L18 [K02881]
rplS (HLV38_00775): 50S ribosomal protein L19 [K02884]
rplT (HLV38_05575): 50S ribosomal protein L20 [K02887]
rplU (HLV38_00110): 50S ribosomal protein L21 [K02888]
rplV (HLV38_00450): 50S ribosomal protein L22 [K02890]
rplW (HLV38_00415): 50S ribosomal protein L23 [K02892]
rplX (HLV38_00480): 50S ribosomal protein L24 [K02895]
rpmA (HLV38_00115): 50S ribosomal protein L27 [K02899]
HLV38_00610: 50S ribosomal protein L28 [K02902]
rpmC (HLV38_00465): 50S ribosomal protein L29 [K02904]
rpmD (HLV38_00515): 50S ribosomal protein L30 [K02907]
rpmE (HLV38_03075): 50S ribosomal protein L31 [K02909]
rpmF (HLV38_00650): 50S ribosomal protein L32 [K02911]
rpmG (HLV38_07175): 50S ribosomal protein L33 [K02913]
rpmH (HLV38_05340): 50S ribosomal protein L34 [K02914]
rpmI (HLV38_05570): 50S ribosomal protein L35 [K02916]
rpmJ (HLV38_06575): 50S ribosomal protein L36 [K02919]
